# Protein modification > phosphorylation > protein kinase (SCY1)

Organism: Ananas comosus
Source: MapMan bin assignment (PLAZA 5.0)

Genes assigned to this bin (1):
- LOC109711067 (SCY1-like protein 2)

Identifier: 18.4.15
Parent bin: Protein modification > phosphorylation
